Wybutosine-tRNA(Phe) biosynthesis in Oreotrochilus melanogaster

Class: tRNA modification. Proteins placed by automatic annotation (unreviewed entries).

Member: tRNA(Phe) 7-[(3-amino-3-carboxypropyl)-4-demethylwyosine(37)-N(4)]-methyltransferase (EC 2.1.1.282). Genes: Tyw3 (OREMEL_R07085, A0A7L3NC06)
  4-demethyl-7-[(3S)-3-amino-3-carboxypropyl]wyosine(37) in tRNA(Phe) + S-adenosyl-L-methionine = 7-[(3S)-3-amino-3-carboxypropyl]wyosine(37) in tRNA(Phe) + S-adenosyl-L-homocysteine + H(+) [RHEA:36635]
Member: tRNA(Phe) [7-(3-amino-3-carboxypropyl)wyosine(37)-O]-methyltransferase (EC 2.1.1.290); tRNA(Phe) {7-[3-amino-3-(methoxycarbonyl)propyl]wyosine(37)-N}-methoxycarbonyltransferase (EC 2.3.1.231). Genes: Lcmt2 (OREMEL_R01058, A0A7L3NGQ0)
  7-[(3S)-3-amino-3-carboxypropyl]wyosine(37) in tRNA(Phe) + S-adenosyl-L-methionine = 7-[(3S)-(3-amino-3-methoxycarbonyl)propyl]wyosine(37) in tRNA(Phe) + S-adenosyl-L-homocysteine [RHEA:36903]
  7-[(3S)-(3-amino-3-methoxycarbonyl)propyl]wyosine(37) in tRNA(Phe) + S-adenosyl-L-methionine + CO2 = wybutosine(37) in tRNA(Phe) + S-adenosyl-L-homocysteine + 2 H(+) [RHEA:37119]
Other members. Genes: Tyw1 (OREMEL_R01011, A0A7L3NF86)
